Neuroactive ligand-receptor interaction - Carettochelys insculpta (pitted-shelled turtle)
KEGG pathway ciz04080
Organism: Carettochelys insculpta (pitted-shelled turtle) (Eukaryotes > Animals > Reptiles > Testudines)
Projected from a reference pathway through KEGG orthologs, so not all of it need apply to this organism.
Only part of this genome's gene assignments is listed here.
Class: Environmental Information Processing > Signaling molecules and interaction

## Interactions and regulation (reference wiring, genes placed by orthology)
  Acetylcholine activates CHRM1 group (CHRM1, CHRM2, CHRM3, CHRM4, CHRM5).
  L-Adrenaline/L-Noradrenaline activates ADRA1A group (ADRA1A, ADRA1B, ADRA1D, ADRA2A, ADRA2B, ADRA2C, ADRB1, ADRB2, ADRB3).
  Dopamine activates DRD1 group (DRD1, DRD2, DRD3, DRD4, DRD5, 142004284 [DRD5]).
  GHRL activates GHSR/142020376 [GHSR].
  POMC activates MC2R/MC3R/MC4R.
  F2 group (F2, PLG, GZMA, 142000976 [PRSS1_2_3], 142003510 [PRSS1_2_3], 142003541 [PRSS1_2_3], 142003962 [PRSS1_2_3], 142004031 [PRSS1_2_3], 142007094 [PRSS1_2_3], 142002106 [CTSG], 142002363 [CTSG], 142002444 [CTSG]) activates F2R/F2RL2/F2RL3.
  UTS2 activates UTS2R/142021768 [UTS2R].
  142011927 [AVP] activates AVPR1A/AVPR1B/142007435 [AVPR2].
  Anandamide/2-Arachidonoylglycerol activates CNR1/CNR2.
  2-Acetyl-1-alkyl-sn-glycero-3-phosphocholine activates PTAFR.
  142015495 [CALC] activates CALCRL.
  CRH/UCN/142022420 [CRH] activates CRHR2/142002632 [CRHR1].
  Calcitonin activates CALCRL.
  LYPD6 activates CHRNA1 group (CHRNA1, CHRNA2, CHRNA3, CHRNA4, CHRNA5, CHRNA6, CHRFAM7A, CHRNA9, CHRNA10, CHRNB1, CHRNB2, CHRNB3, CHRNB4, CHRND, CHRNE, CHRNG, 142013333 [CHRNA7]).
  N-Acetylaspartylglutamate activates GRIN1 group (GRIN1, GRIN2A, GRIN2B, GRIN2C, GRIN2D, GRIN3A, GRIN3B).
  4-Aminobutanoate activates GABRA5 group (GABRA5, GABRA2, GABRA4, GABRA3, GABRA6, GABRA1, GABRB3, GABRB1, GABRB2, GABRD, GABRE, GABRG3, GABRG1, GABRG2, GABRP, GABRQ).
  Acetylcholine activates CHRNA1 group.
  Serotonin activates HTR1F group (HTR1F, HTR1E, HTR1B, HTR1A, HTR2A, HTR2B, HTR2C, HTR5A, HTR6, HTR7, 142017125 [HTR5], 142011925 [HTR7]).
  Histamine activates HRH1 group (HRH1, HRH2, HRH4, HRH3, 142011939 [HRH2], 142020474 [HRH3]).
  MLN activates MLNR.
  PRLH activates 142015820 [PRLHR].
  GNRH1/142011930 [GNRH] activates 142019525 [GNRHR].
  TRH activates 142020894 [TRHR].
  GCG activates GCGR/142021848 [GCGR].
  GCG activates GLP2R.
  ATP/UTP/ADP activates P2RX2 group (P2RX2, P2RX3, P2RX4, P2RX5, P2RX7).
  L-Glutamate activates GRIA1 group (GRIA1, GRIA2, GRIA3, GRIA4, GRIK1, GRIK2, GRIK3, GRIK4, GRIK5, GRID2, GRIN1, GRIN2A, GRIN2B, GRIN2C, GRIN2D, GRIN3A, GRIN3B).
  L-Aspartate activates GRIA1 group.
  L-Cysteate activates GRIA1 group.
  L-Homocysteic acid activates GRIA1 group.
  APELA activates APLNR/142022883 [APLNR].
  AGT activates AGTR1/AGTR2.
  APLN activates APLNR/142022883 [APLNR].
  NPY activates NPY1R group (NPY1R, NPY5R, GPR83, 142021336 [NPY6R]).
  NPB activates NPBWR1/NPBWR2.
  FSHB/CGA activates FSHR.
  TSHB/CGA activates TSHR.
  GPHA2/GPHB5 activates TSHR.
  Melatonin activates MTNR1A group (MTNR1A, GPR50, MTNR1B, 142021166 [MTNR1A]).
  1-Acyl-sn-glycerol 3-phosphate activates LPAR4 group (LPAR4, LPAR1, LPAR2, LPAR3, 142023307 [LPAR1]).
  PTH2 activates PTH1R/PTH2R/142002747 [PTH1R].
  ADCYAP1 activates ADCYAP1R1.
  Glycine activates GLRA1/GLRA2/GLRA3.
  beta-Alanine activates GLRA1/GLRA2/GLRA3.
  Taurine activates GLRA1/GLRA2/GLRA3.
  N-Arachidonyldopamine activates TRPV1.
  NMB/GRP activates NMBR/GRPR.
  Bombesin activates NMBR/GRPR.
  POMC/PDYN activates OPRD1 group (OPRD1, OPRK1, OPRM1, OPRL1).
  Morphine activates OPRD1 group.
  Endomorphin-1/Endomorphin-2 activates OPRD1 group.
  Prostaglandin D2 activates PTGDR.
  Prostaglandin E2 activates PTGER1 group (PTGER1, PTGER2, PTGER3, PTGER4).
  Sphingosine 1-phosphate/Sphinganine 1-phosphate activates S1PR1 group (S1PR1, S1PR2, S1PR4, S1PR5).
  Leukotriene B4 activates LTB4R2.
  N-Oleoyldopamine activates TRPV1.
  Anandamide activates TRPV1.
  Porphyrin activates TSPO2/TSPO.
  Palmitoylethanolamide activates TRPV1.
  C5 activates 142024449 [C5AR1]/142024511 [C5AR1].
  CCK activates CCKAR/CCKBR.
  142011928 [OXT] activates OXTR.
  SST activates SSTR2 group (SSTR2, SSTR3, SSTR4, SSTR5).
  HCRT activates HCRTR2.
  Prostaglandin F2alpha activates PTGFR.
  Prostaglandin I2 activates PTGIR.
  Thromboxane A2 activates TBXA2R.
  AGT activates 142015150 [MAS1].
  RLN3/INSL5/142013469 [RLN3] activates RXFP1/RXFP3/142002101 [RXFP3].
  L-Glutamate/L-Aspartate/L-Cysteate activates GRM2 group (GRM2, GRM3, GRM4, GRM5, GRM7, GRM8, 142025031 [GRM6]).
  GH1 activates GHR.
  Cortisol activates NR3C1.
  Triiodothyronine/Thyroxine activates THRB.
  EDN1/EDN3 activates EDNRA.
  TAC1/TAC4 activates 142004190 [TACR1].
  TAC1 activates TACR2.
  Adenosine activates ADORA1 group (ADORA1, ADORA2A, ADORA2B, ADORA3, 142004082 [ADORA2A]).
  ATP/UTP/ADP activates P2RY2 group (P2RY2, P2RY1, P2RY4, P2RY10, LPAR4, P2RY8, P2RY11, P2RY13, 142018350 [P2RY2], 142020260 [P2RY10], 142018544 [CXCR8], 142006828 [P2RY8]).
  Leukotriene C4/Leukotriene D4/Leukotriene E4 activates CYSLTR1/CYSLTR2.
  4-Aminobutanoate activates GABBR2/GABBR1/GPR156.
  LEP activates LEPR.
  PRL/142007429 [PRL] activates PRLR.
  Progesterone activates PGRMC2/PGRMC1.
  Progesterone activates PGRMC2/PGRMC1.

## Genes
  142000976: trypsin-3-like [K01312; EC 3.4.21.4]
  142003510: serine protease 1-like isoform X1 [K01312; EC 3.4.21.4]
  142003541: serine protease 1-like [K01312; EC 3.4.21.4]
  142003962: serine protease 1-like [K01312; EC 3.4.21.4]
  142004031: kallikrein-6-like [K01312; EC 3.4.21.4]
  142007094: trypsin I-P38-like [K01312; EC 3.4.21.4]
  F2 (142014666): (RefSeq) prothrombin [K01313; EC 3.4.21.5]
  PLG (142010681): (RefSeq) plasminogen [K01315; EC 3.4.21.7]
  142002106: mast cell protease 1-like [K01319; EC 3.4.21.20]
  142002363: cathepsin G-like [K01319; EC 3.4.21.20]
  142002444: mast cell protease 2-like [K01319; EC 3.4.21.20]
  GZMA (142013198): (RefSeq) granzyme A [K01352; EC 3.4.21.78]
  F2R (142013160): coagulation factor II (thrombin) receptor [K03914]
  BDKRB2 (142015283): bradykinin receptor B2 [K03916]
  C5 (142024125): complement component 5 [K03994]
  142007106: C3a anaphylatoxin chemotactic receptor [K04009]
  142024449: C5a anaphylatoxin chemotactic receptor 1-like isoform X1 [K04010]
  142024511: C5a anaphylatoxin chemotactic receptor 1-like isoform X1 [K04010]
  CHRM1 (142018811): muscarinic acetylcholine receptor M1 [K04129]
  CHRM2 (142019656): muscarinic acetylcholine receptor M2 [K04130]
  CHRM3 (142010331): muscarinic acetylcholine receptor M3 [K04131]
  CHRM4 (142015451): muscarinic acetylcholine receptor M4 [K04132]
  CHRM5 (142015353): muscarinic acetylcholine receptor M5 [K04133]
  ADRA1A (142004323): adrenergic receptor alpha-1A [K04135]
  ADRA1B (142021173): adrenergic receptor alpha-1B [K04136]
  ADRA1D (142011934): adrenergic receptor alpha-1D [K04137]
  ADRA2A (142015910): adrenergic receptor alpha-2A [K04138]
  ADRA2B (142004325): adrenergic receptor alpha-2B [K04139]
  ADRA2C (142012372): adrenergic receptor alpha-2C [K04140]
  ADRB1 (142015562): adrenergic receptor beta-1 [K04141]
  ADRB2 (142021041): adrenergic receptor beta-2 [K04142]
  ADRB3 (142004211): adrenergic receptor beta-3 [K04143]
  DRD1 (142021122): dopamine receptor D1 [K04144]
  DRD2 (142001578): dopamine receptor D2 [K04145]
  DRD3 (142011637): dopamine receptor D3 [K04146]
  DRD4 (142013997): dopamine receptor D4 [K04147]
  HRH1 (142019381): histamine receptor H1 [K04149]
  142011939: histamine receptor H2 [K04150]
  HRH2 (142021209): histamine receptor H2 [K04150]
  HRH4 (142008264): histamine receptor H3 [K04151]
  142020474: histamine receptor H3 [K04151]
  HRH3 (142022231): histamine receptor H3 [K04151]
  HTR1F (142006968): 5-hydroxytryptamine receptor 1 [K04153]
  HTR1E (142010503): 5-hydroxytryptamine receptor 1 [K04153]
  HTR1B (142010515): 5-hydroxytryptamine receptor 1 [K04153]
  HTR1A (142013183): 5-hydroxytryptamine receptor 1 [K04153]
  HTR2A (142005058): 5-hydroxytryptamine receptor 2 [K04157]
  HTR2B (142018455): 5-hydroxytryptamine receptor 2 [K04157]
  HTR2C (142020019): 5-hydroxytryptamine receptor 2 [K04157]
  HTR5A (142008936): 5-hydroxytryptamine receptor 5 [K04161]
  142017125: 5-hydroxytryptamine receptor 5 [K04161]
  HTR6 (142001054): 5-hydroxytryptamine receptor 6 [K04162]
  142011925: 5-hydroxytryptamine receptor 7 [K04163]
  HTR7 (142015796): 5-hydroxytryptamine receptor 7 [K04163]
  AGTR1 (142018313): angiotensin II receptor type 1 [K04166]
  AGTR2 (142020164): angiotensin II receptor type 2 [K04167]
  NMBR (142010391): neuromedin B receptor [K04168]
  GRPR (142006857): gastrin-releasing peptide receptor [K04169]
  APLNR (142014053): apelin receptor [K04174]
  142022883: apelin receptor [K04174]
  CCKAR (142012005): cholecystokinin A receptor [K04194]
  CCKBR (142006328): cholecystokinin B receptor [K04195]
  EDNRA (142012629): endothelin receptor type A [K04197]
  MC2R (142008616): melanocortin 2 receptor [K04200]
  MC3R (142022199): melanocortin 3 receptor [K04201]
  MC4R (142008685): melanocortin 4 receptor [K04202]
  NPY1R (142012074): neuropeptide Y receptor type 1 [K04204]
  NPY5R (142012587): neuropeptide Y receptor type 5 [K04207]
  142021336: neuropeptide Y receptor type 6 [K04208]
  GPR83 (142004140): G-protein coupled receptor 83 isoform X1 [K04210]
  NTSR1 (142022283): neurotensin receptor 1 [K04211]
  OPRD1 (142001201): delta-type opioid receptor [K04213]
  OPRK1 (142008565): kappa-type opioid receptor [K04214]
  OPRM1 (142010378): mu-type opioid receptor [K04215]
  OPRL1 (142022101): nociceptin receptor [K04216]
  SSTR2 (142023428): somatostatin receptor 2 [K04218]
  SSTR3 (142007275): somatostatin receptor 3 [K04219]
  SSTR4 (142010181): somatostatin receptor 4 [K04220]
  SSTR5 (142021681): somatostatin receptor 5 [K04221]
  142004190: tachykinin receptor 1 [K04222]
  TACR2 (142015755): tachykinin receptor 2 [K04223]
  AVPR1A (142007419): arginine vasopressin receptor 1A [K04226]
  AVPR1B (142001736): arginine vasopressin receptor 1B [K04227]
  142007435: arginine vasopressin receptor 2 [K04228]
  OXTR (142019152): oxytocin receptor [K04229]
  F2RL2 (142013707): coagulation factor II (thrombin) receptor-like 2 [K04235]
  F2RL3 (142002147): coagulation factor II (thrombin) receptor-like 3 [K04236]
  HCRTR2 (142010537): hypocretin (orexin) receptor 2 [K04239]
  142021768: urotensin 2 receptor [K04241]
  UTS2R (142023485): urotensin 2 receptor [K04241]
  FSHR (142010233): follicle stimulating hormone receptor [K04247]
  TSHR (142015315): thyrotropin receptor [K04249]
  PTGER1 (142003233): prostaglandin E receptor 1 [K04258]
  PTGER2 (142015100): prostaglandin E receptor 2 [K04259]
  PTGER3 (142017616): prostaglandin E receptor 3 [K04260]
  PTGER4 (142013790): prostaglandin E receptor 4 [K04261]
  PTGFR (142017970): prostaglandin F receptor [K04262]
  PTGIR (142024725): prostacyclin receptor [K04263]
  TBXA2R (142002362): thromboxane A2 receptor [K04264]
  ADORA1 (142001952): adenosine receptor A1 [K04265]
  142004082: adenosine receptor A2a [K04266]
  ADORA2A (142022561): adenosine receptor A2a [K04266]
  ADORA2B (142023034): adenosine receptor A2b [K04267]
  ADORA3 (142001994): adenosine receptor A3 [K04268]
  P2RY2 (142003800): P2Y purinoceptor 2 [K04269]
  142018350: P2Y purinoceptor 2 [K04269]
  P2RY1 (142018554): P2Y purinoceptor 1 [K04270]
  P2RY4 (142020211): P2Y purinoceptor 4 [K04271]
  142020260: P2Y purinoceptor 10 [K04274]
  P2RY10 (142020261): P2Y purinoceptor 10 [K04274]
  LPAR4 (142020126): lysophosphatidic acid receptor 4 [K04275]
  142018544: G-protein coupled receptor 35-like [K04276]
  CNR1 (142010498): cannabinoid receptor 1 [K04277]
  CNR2 (142001120): cannabinoid receptor 2 [K04278]
  PTAFR (142001368): platelet-activating factor receptor [K04279]
  142019525: gonadotropin-releasing hormone II receptor-like [K04280]
  142020894: thyrotropin-releasing hormone receptor-like [K04282]
  GHSR (142018412): growth hormone secretagogue receptor [K04284]
  142020376: growth hormone secretagogue receptor [K04284]
  MTNR1A (142012044): melatonin receptor type 1A [K04285]
  GPR50 (142020152): melatonin receptor type 1A [K04285]
  142021166: melatonin receptor type 1A [K04285]
  MTNR1B (142004081): melatonin receptor type 1B [K04286]
  S1PR1 (142017505): (RefSeq) sphingosine 1-phosphate receptor 1 [K04288]
  LPAR1 (142013008): lysophosphatidic acid receptor 1 [K04289]
  142023307: lysophosphatidic acid receptor 1 [K04289]
  LPAR2 (142003240): lysophosphatidic acid receptor 2 [K04291]
  S1PR2 (142003023): sphingosine 1-phosphate receptor 2 [K04292]
  S1PR4 (142002401): sphingosine 1-phosphate receptor 4 [K04293]
  LPAR3 (142017708): lysophosphatidic acid receptor 3 [K04294]
  S1PR5 (142003096): sphingosine 1-phosphate receptor 5 [K04295]
  LTB4R2 (142004602): leukotriene B4 receptor 2 [K04297]
  142015150: proto-oncogene Mas [K04303]
  RXFP1 (142012077): relaxin family peptide receptor 1 [K04306]
  142015820: prolactin-releasing peptide receptor-like [K04314]
  MCHR1 (142021809): melanin-concentrating hormone receptor 1 [K04320]
  142023514: melanin-concentrating hormone receptor 1 [K04320]
  CYSLTR1 (142020267): cysteinyl leukotriene receptor 1 [K04322]
  CYSLTR2 (142005031): cysteinyl leukotriene receptor 2 [K04323]
  PTGDR (142015099): prostaglandin D2 receptor [K04332]
  CALCRL (142017231): calcitonin receptor-like [K04577]
  142002632: corticotropin releasing hormone receptor 1 [K04578]
  CRHR2 (142008949): corticotropin releasing hormone receptor 2 [K04579]
  GIPR (142024422): gastric inhibitory polypeptide receptor [K04580]
  GLP2R (142023733): glucagon-like peptide 2 receptor [K04582]
  142021848: glucagon receptor [K04583]
  GCGR (142023491): glucagon receptor [K04583]
  GHRHR (142008340): growth hormone releasing hormone receptor [K04584]
  142002747: parathyroid hormone receptor 1 [K04585]
  PTH1R (142008185): parathyroid hormone receptor 1 [K04585]
  PTH2R (142017156): parathyroid hormone receptor 2 [K04586]
  ADCYAP1R1 (142008951): pituitary adenylate cyclase-activating polypeptide type I receptor [K04587]
  SCTR (142017038): secretin receptor [K04588]
  GRM5 (142004002): metabotropic glutamate receptor 5 [K04604]
  GRM2 (142019260): metabotropic glutamate receptor 2 [K04605]
  GRM3 (142007506): metabotropic glutamate receptor 3 [K04606]
  GRM4 (142001730): metabotropic glutamate receptor 4 [K04607]
  142025031: metabotropic glutamate receptor 6 [K04608]
  GRM7 (142018857): metabotropic glutamate receptor 7 [K04609]
  GRM8 (142007468): metabotropic glutamate receptor 8 [K04610]
  GABBR2 (142008713): gamma-aminobutyric acid type B receptor [K04615]
  GABBR1 (142024743): gamma-aminobutyric acid type B receptor [K04615]
  GPR156 (142016591): gamma-aminobutyric acid type B receptor-like [K04617]
  CHRNA1 (142017224): nicotinic acetylcholine receptor alpha-1 [K04803]
  CHRNA2 (142010636): nicotinic acetylcholine receptor alpha-2 [K04804]
  CHRNA3 (142019886): nicotinic acetylcholine receptor alpha-3 [K04805]
  CHRNA4 (142022013): nicotinic acetylcholine receptor alpha-4 [K04806]
  CHRNA5 (142019887): nicotinic acetylcholine receptor alpha-5 [K04807]
  CHRNA6 (142013332): nicotinic acetylcholine receptor alpha-6 [K04808]
  142013333: nicotinic acetylcholine receptor alpha-7 [K04809]
  CHRFAM7A (142019627): nicotinic acetylcholine receptor alpha-7 [K04809]
  CHRNA9 (142012250): nicotinic acetylcholine receptor alpha-9 [K04810]
  CHRNA10 (142022977): nicotinic acetylcholine receptor alpha-10 [K04811]
  CHRNB1 (142005655): nicotinic acetylcholine receptor beta-1 [K04812]
  CHRNB2 (142003568): nicotinic acetylcholine receptor beta-2 [K04813]
  CHRNB3 (142013334): nicotinic acetylcholine receptor beta-3 [K04814]
  CHRNB4 (142019505): nicotinic acetylcholine receptor beta-4 [K04815]
  CHRND (142018240): nicotinic acetylcholine receptor delta [K04816]
  CHRNE (142005620): nicotinic acetylcholine receptor epsilon [K04817]
  CHRNG (142018302): nicotinic acetylcholine receptor gamma [K04818]
  MCHR2 (142010484): melanin-concentrating hormone receptor 2 [K05054]
  LEPR (142017685): (RefSeq) leptin receptor [K05062]
  GHR (142013783): growth hormone receptor [K05080]
  PRLR (142013815): prolactin receptor [K05081]
  GABRA5 (142006810): gamma-aminobutyric acid receptor subunit alpha [K05175]
  GABRA2 (142012022): gamma-aminobutyric acid receptor subunit alpha [K05175]
  GABRA4 (142012023): gamma-aminobutyric acid receptor subunit alpha [K05175]
  GABRA3 (142020398): gamma-aminobutyric acid receptor subunit alpha [K05175]
  GABRA6 (142021031): gamma-aminobutyric acid receptor subunit alpha [K05175]
  GABRA1 (142021033): gamma-aminobutyric acid receptor subunit alpha [K05175]
  GABRB3 (142006809): gamma-aminobutyric acid receptor subunit beta [K05181]
  GABRB1 (142012024): gamma-aminobutyric acid receptor subunit beta [K05181]
  GABRB2 (142021053): gamma-aminobutyric acid receptor subunit beta [K05181]
  GABRD (142025603): gamma-aminobutyric acid receptor subunit delta [K05184]
  GABRE (142020381): gamma-aminobutyric acid receptor subunit epsilon [K05185]
  GABRG3 (142006811): gamma-aminobutyric acid receptor subunit gamma [K05186]
  GABRG1 (142012021): gamma-aminobutyric acid receptor subunit gamma [K05186]
  GABRG2 (142020990): gamma-aminobutyric acid receptor subunit gamma [K05186]
  GABRP (142021217): gamma-aminobutyric acid receptor subunit pi [K05189]
  GABRQ (142020063): gamma-aminobutyric acid receptor subunit theta [K05192]
  GLRA1 (142021157): glycine receptor alpha-1 [K05193]
  GLRA2 (142006854): glycine receptor alpha-2 [K05194]
  GLRA3 (142012063): glycine receptor alpha-3 [K05195]
  GRIA1 (142021301): glutamate receptor 1 [K05197]
  GRIA2 (142012596): glutamate receptor 2 [K05198]
  GRIA3 (142020335): glutamate receptor 3 [K05199]
  GRIA4 (142004263): glutamate receptor 4 [K05200]
  GRIK1 (142006937): glutamate receptor, ionotropic kainate 1 [K05201]
  GRIK2 (142010483): glutamate receptor, ionotropic kainate 2 [K05202]
  GRIK3 (142001425): glutamate receptor, ionotropic kainate 3 [K05203]
  GRIK4 (142001692): glutamate receptor, ionotropic kainate 4 [K05204]
  GRIK5 (142003581): glutamate receptor, ionotropic kainate 5 [K05205]
  GRID2 (142012791): glutamate receptor delta-2 subunit [K05207]
  GRIN1 (142024112): glutamate receptor ionotropic, NMDA 1 [K05208]
  GRIN2A (142021546): glutamate receptor ionotropic, NMDA 2A [K05209]
  GRIN2B (142007321): glutamate receptor ionotropic, NMDA 2B [K05210]
  GRIN2C (142023681): glutamate receptor ionotropic, NMDA 2C [K05211]
  GRIN2D (142024212): glutamate receptor ionotropic, NMDA 2D [K05212]
  GRIN3A (142012996): glutamate receptor ionotropic, NMDA 3A [K05213]
  GRIN3B (142002218): glutamate receptor ionotropic, NMDA 3B [K05214]
  P2RX2 (142022576): P2X purinoceptor 2 [K05216]
  P2RX3 (142014051): P2X purinoceptor 3 [K05217]
  P2RX4 (142022450): P2X purinoceptor 4 [K05218]
  P2RX5 (142023067): P2X purinoceptor 5 [K05219]
  P2RX7 (142022448): P2X purinoceptor 7 [K05220]
  TRPV1 (142022964): transient receptor potential cation channel subfamily V member 1 [K05222]
  NMB (142019827): neuromedin B [K05223]
  GRP (142013239): gastrin-releasing peptide [K05224]
  APLN (142020307): apelin [K05225]
  CCK (142008786): cholecystokinin [K05226]
  EDN3 (142022239): endothelin-3 [K05227]
  POMC (142010633): proopiomelanocortin [K05228]
  NPY (142008844): neuropeptide Y [K05232]
  SST (142018591): somatostatin [K05237]
  TAC1 (142008880): tachykinin 1 [K05239]
  TAC3 (142003306): tachykinin 3 [K05240]
  TAC4 (142002852): tachykinin 4 [K05241]
  142011927: arginine vasopressin [K05242]
  142011928: oxytocin-neurophysin 1 [K05243]
  GAL (142014007): galanin [K05244]
  HCRT (142002808): hypocretin (orexin) neuropeptide [K05246]
  UTS2 (142001078): urotensin 2 [K05248]
  NMU (142012033): neuromedin U [K05249]
  FSHB (142015462): follitropin subunit beta [K05250]
  TSHB (142002035): thyrotropin subunit beta [K05251]
  GNRH1 (142004154): gonadotropin-releasing hormone [K05252]
  142011930: gonadotropin-releasing hormone [K05252]
  TRH (142019200): thyrotropin-releasing hormone [K05253]
  GHRL (142018802): ghrelin [K05254]
  CRH (142008543): corticotropin-releasing hormone [K05256]
  142022420: corticotropin-releasing hormone [K05256]
  GCG (142016845): glucagon [K05259]
  ADCYAP1 (142008598): pituitary adenylate cyclase-activating polypeptide [K05262]
  VIP (142010683): vasoactive intestinal peptide [K05264]
  MLN (142001731): motilin [K05265]
  MLNR (142007627): motilin receptor [K05266]
  NPB (142023555): preproneuropeptide B [K05267]
  NPBWR1 (142008566): neuropeptides B/W receptor 1 [K05268]
  PRLH (142016929): prolactin-releasing peptide [K05269]
  LEP (142007557): leptin [K05424]
  GH1 (142002678): growth hormone [K05438]
  142007429: prolactin [K05439]
  PRL (142008644): prolactin [K05439]
  TSPO2 (142001761): translocator protein [K05770]
  TSPO (142018238): translocator protein [K05770]
  NR3C1 (142021304): glucocorticoid receptor [K05771]
  142004284: dopamine receptor D5 [K05840]
  DRD5 (142011980): dopamine receptor D5 [K05840]
  THRB (142007885): thyroid hormone receptor beta [K08362]
  142003441: KISS1 receptor [K08374]
  NPBWR2 (142022315): neuropeptides B/W receptor 2 [K08377]
  P2RY8 (142006827): P2Y purinoceptor 8 [K08386]
  142006828: P2Y purinoceptor 8 [K08386]
  P2RY11 (142003008): P2Y purinoceptor 11 [K08387]
  P2RY13 (142018461): P2Y purinoceptor 13 [K08388]
  142002101: relaxin family peptide receptor 3 [K08397]
  RXFP3 (142013232): relaxin family peptide receptor 3 [K08397]
  CGA (142010502): glycoprotein hormones alpha chain [K08522]
  AGT (142010347): angiotensinogen [K09821]
  142015495: calcitonin [K12332]
  PDYN (142022313): proenkephalin B (prodynorphin) [K15840]
  EDN1 (142008658): endothelin-1 [K16366]
  PGRMC2 (142012667): membrane-associated progesterone receptor component [K17278]
  PGRMC1 (142020230): membrane-associated progesterone receptor component [K17278]
  RLN3 (142002952): relaxin 3 [K22000]
  142013469: relaxin 3 [K22000]
  INSL5 (142017468): insulin-like 5 [K22001]
  UCN (142010753): urocortin [K23142]
  PTH2 (142025263): tuberoinfundibular peptide of 39 residues [K23143]
  APELA (142012581): apelin receptor early endogenous ligand [K25355]
  LYPD6 (142017034): Ly-6/uPAR domain-containing protein 6 [K25367]
  GPHA2 (142019106): glycoprotein hormone alpha-2 [K25483]
  GPHB5 (142015251): glycoprotein hormone beta-5 [K25484]
  NMS (142009107): neuromedin S [K25690]
  NPS (142015808): neuropeptide S [K25691]
  NPVF (142008841): pro-FMRFamide-related neuropeptide VF [K25692]
  SPX (142015134): spexin [K25694]
  142015138: spexin [K25694]
